# Lipopolysaccharide biosynthesis - Candidatus Thiodictyon syntrophicum
KEGG pathway tsy00540
Organism: Candidatus Thiodictyon syntrophicum (Prokaryotes > Bacteria > other Gammaproteobacteria > Thiodictyon)
Projected from a reference pathway through KEGG orthologs, so not all of it need apply to this organism.
Only part of this genome's gene assignments is listed here.
Class: Metabolism > Glycan biosynthesis and metabolism

Lipopolysaccharide (LPS) is the major component of the outer membrane of Gram-negative bacteria consisting of three domains: a hydrophobic anchor called lipid A, a non-repeating core oligosaccharide (OS) and a repetitive glycan polymer called O-antigen or O-polysaccharide (O-PS). The enzymes for the biosynthesis of lipid A are well conserved among Gram-negative bacterial species. The core OS connecting lipid A with O-antigen is divided into inner and outer parts. Five core types, K-12 and R1-R4, are identified in Escherichia coli, with the common inner part composed of Kdo (ketodeoxyoctulosonic acid) and Hep (heptose) residues and the outer part made of various sugar residues. O-antigen is the most variable part used for serotyping of pathogenic Escherichia coli, where about 170 types are known. All three domains are involved in toxicity, pathogenicity, antimicrobial resistance and other activities.

## KDO2-lipid A biosynthesis, Raetz pathway, LpxL-LpxM type (module M00060, partly present)
(1) UDP-N-acetyl-alpha-D-glucosamine => UDP-3-O-(3-hydroxytetradecanoyl)-N-acetylglucosamine. (3R)-3-Hydroxytetradecanoyl-[acyl-carrier protein] + UDP-N-acetyl-alpha-D-glucosamine <=> Acyl-carrier protein + UDP-3-O-(3-hydroxytetradecanoyl)-N-acetylglucosamine (R04567, EC 2.3.1.129). Catalysed by UDP-N-acetylglucosamine acyltransferase: THSYN_01680, THSYN_21830.
(2) UDP-3-O-(3-hydroxytetradecanoyl)-N-acetylglucosamine => UDP-3-O-(3-hydroxytetradecanoyl)-D-glucosamine. UDP-3-O-(3-hydroxytetradecanoyl)-N-acetylglucosamine + H2O <=> UDP-3-O-(3-hydroxytetradecanoyl)-D-glucosamine + Acetate (R04587, EC 3.5.1.108). Catalysed by UDP-3-O-[3-hydroxymyristoyl] N-acetylglucosamine deacetylase: THSYN_03550.
(3) UDP-3-O-(3-hydroxytetradecanoyl)-D-glucosamine => UDP-2,3-bis(3-hydroxytetradecanoyl)glucosamine. UDP-3-O-(3-hydroxytetradecanoyl)-D-glucosamine + (3R)-3-Hydroxytetradecanoyl-[acyl-carrier protein] <=> UDP-2,3-bis(3-hydroxytetradecanoyl)glucosamine + Acyl-carrier protein (R04550, EC 2.3.1.191). Catalysed by UDP-3-O-[3-hydroxymyristoyl] glucosamine N-acyltransferase: THSYN_07225, THSYN_21840.
(4) UDP-2,3-bis(3-hydroxytetradecanoyl)glucosamine => Lipid X. UDP-2,3-bis(3-hydroxytetradecanoyl)glucosamine + H2O <=> UMP + Lipid X (R04549, EC 3.6.1.54). Catalysed by UDP-2,3-diacylglucosamine hydrolase: THSYN_04115.
(5) UDP-2,3-bis(3-hydroxytetradecanoyl)glucosamine + Lipid X => Lipid A disaccharide. UDP-2,3-bis(3-hydroxytetradecanoyl)glucosamine + Lipid X <=> UDP + Lipid A disaccharide (R04606, EC 2.4.1.182). Catalysed by lipid-A-disaccharide synthase: THSYN_21825.
(6) Lipid A disaccharide => 2,3,2'3'-Tetrakis(3-hydroxytetradecanoyl)-D-glucosaminyl-1,6-beta-D-glucosamine 1,4'-bisphosphate. ATP + Lipid A disaccharide <=> ADP + 2,3,2'3'-Tetrakis(3-hydroxytetradecanoyl)-D-glucosaminyl-1,6-beta-D-glucosamine 1,4'-bisphosphate (R04657, EC 2.7.1.130). Catalysed by tetraacyldisaccharide 4'-kinase: THSYN_24625.
(7) 2,3,2'3'-Tetrakis(3-hydroxytetradecanoyl)-D-glucosaminyl-1,6-beta-D-glucosamine 1,4'-bisphosphate => 3-Deoxy-D-manno-octulosonyl-lipid IV(A). 2,3,2'3'-Tetrakis(3-hydroxytetradecanoyl)-D-glucosaminyl-1,6-beta-D-glucosamine 1,4'-bisphosphate + CMP-3-deoxy-D-manno-octulosonate <=> 3-Deoxy-D-manno-octulosonyl-lipid IV(A) + CMP (R04658, EC 2.4.99.12). Catalysed by 3-deoxy-D-manno-octulosonic-acid transferase: THSYN_24225.
(8) 3-Deoxy-D-manno-octulosonyl-lipid IV(A) => KDO2-lipid IVA. 3-Deoxy-D-manno-octulosonyl-lipid IV(A) + CMP-3-deoxy-D-manno-octulosonate <=> KDO2-lipid IVA + CMP (R05074, EC 2.4.99.13). Catalysed by 3-deoxy-D-manno-octulosonic-acid transferase: THSYN_24225.
(9) KDO2-lipid IVA => Lauroyl-KDO2-lipid IV(A). Dodecanoyl-[acyl-carrier protein] + KDO2-lipid IVA <=> Lauroyl-KDO2-lipid IV(A) + Acyl-carrier protein (R05146, EC 2.3.1.241). Catalysed by Kdo2-lipid IVA lauroyltransferase/acyltransferase: THSYN_25585, THSYN_26350.
(10) Lauroyl-KDO2-lipid IV(A) => KDO2-lipid A. Reaction R05075.

## Further reactions
  Lipid IVB => Deacyl-lipid IVB. Lipid IVB + H2O <=> Deacyl-lipid IVB + (R)-3-Hydroxymyristic acid (R12198, EC 3.1.1.-). Catalysed by lipid A 3-O-deacylase: THSYN_12225.
  2,3,2'3'-Tetrakis(3-hydroxytetradecanoyl)-D-glucosaminyl-1,6-beta-D-glucosamine 1,4'-bisphosphate => Deacyl-lipid IVA. 2,3,2'3'-Tetrakis(3-hydroxytetradecanoyl)-D-glucosaminyl-1,6-beta-D-glucosamine 1,4'-bisphosphate + H2O <=> Deacyl-lipid IVA + (R)-3-Hydroxymyristic acid (R12199, EC 3.1.1.-). Catalysed by lipid A 3-O-deacylase: THSYN_12225.
  Octadecanoyl-[acyl-carrier protein] + H. pylori KDO2-lipid IVA <=> Stearoyl-KDO2-lipid IVA + Acyl-carrier protein (R12193, EC 2.3.1.-). Catalysed by Kdo2-lipid IVA lauroyltransferase/acyltransferase: THSYN_25585, THSYN_26350.
  3-Deoxy-D-manno-octulosonyl-lipid IV(A) + CMP-3-deoxy-D-manno-octulosonate <=> Di[3-deoxy-D-manno-octulosonyl]-lipid IV(A) + CMP (R06285, EC 2.4.99.13). Catalysed by 3-deoxy-D-manno-octulosonic-acid transferase: THSYN_24225.

## Other genes on the map
  THSYN_05860: lipopolysaccharide heptosyltransferase [K02841; EC 2.4.99.23]
  THSYN_06015: hypothetical protein [K02847; EC 2.4.99.26]
